NAD salvage pathway I (PNC VI cycle) in Chlorella ohadii
Subsystem of Chlorella Ohadii GEM (fayazsoleymani/c_ohadii_GEM), a genome-scale metabolic model of Chlorella ohadii. It holds 4 reactions and 5 genes.
The model file names no subsystems; reactions are grouped by the subsystem or pathway that their identifiers have in BiGG, VMH, KEGG or MetaCyc, so a group may be only a fragment of its pathway.

- nicotinate adenine dinucleotide + H2O + ATP + L-glutamine -> AMP + NAD+ + diphosphate + H+ + L-glutamate in the cytoplasm. glutamine-dependent NAD(+) synthetase;NAD+ synthetase, glutamine dependent;NAD synthetase (glutamine dependent);glutamine-dependent NAD synthase (EC 6.3.5.1), encoded by KAI7835944.1.
- nicotinamide [cytoplasm] + H2O [cytoplasm] + 4.4276e-06 prot_KAI7840670.1 [0] -> ammonium [cytoplasm] + nicotinate [cytoplasm]. nicotinamidase;nicotinamide amidase (EC 3.5.1.19), encoded by KAI7839868.1.
- ATP [mitochondrion] + H+ [mitochondrion] + beta-nicotinate D-ribonucleotide [mitochondrion] -> pmet_NICONUCADENYLYLTRAN-RXN [0]. nicotinamide mononucleotide adenylyltransferase;nicotinate mononucleotide adenylyltransferase;nicotinate nucleotide adenylyltransferase;nicotinate-mononucleotide adenylyltransferase (EC 2.7.7.18), encoded by KAI7842113.1 or KAI7842112.1.
- H2O [mitochondrion] + NAD+ [mitochondrion] + 8.27638e-05 prot_KAI7842552.1 [0] -> 2 H+ [mitochondrion] + AMP [mitochondrion] + beta-nicotinamide D-ribonucleotide [mitochondrion]. NAD pyrophosphatase;NADH pyrophosphatase (EC 3.6.1.22), encoded by KAI7840059.1.